One subsystem of EMBL GEMs Methyloglobulus morosus KoM1, a genome-scale metabolic model of Methyloglobulus morosus KoM1: 110 reactions and 52 genes.
The model file names no subsystems; reactions are grouped by the subsystem or pathway that their identifiers have in BiGG, VMH, KEGG or MetaCyc, so a group may be only a fragment of its pathway.

- Acetoacetyl-ACP + H+ + NADPH <-> (3R)-3-Hydroxyacyl-[acyl-carrier protein] + NADP+ in the cytosol. 3-oxoacyl-[acyl-carrier-protein] reductase (n-C4:0) (EC 1.1.1.100), encoded by WP_023494371.1 or WP_023496217.1 or WP_036307331.1.
- (3R)-3-Hydroxyacyl-[acyl-carrier protein] -> But-2-enoyl-[acyl-carrier protein] + H2O in the cytosol. 3-hydroxyacyl-[acyl-carrier-protein] dehydratase (n-C4:0) (EC 4.2.1.58), encoded by WP_023493941.1 or WP_023495858.1.
- But-2-enoyl-[acyl-carrier protein] + H+ + NADH -> Butyryl-ACP (n-C4:0ACP) + NAD+ in the cytosol. Enoyl-[acyl-carrier-protein] reductase (NADH) (n-C4:0) (EC 2.3.1.-), encoded by WP_023494969.1.
- Butyryl-ACP (n-C4:0ACP) + H+ + Malonyl-[acyl-carrier protein] -> 3-Oxohexanoyl-[acyl-carrier protein] + Acyl carrier protein + CO2 in the cytosol. 3-oxoacyl-[acyl-carrier-protein] synthase (n-C6:0) (EC 2.3.1.86), encoded by WP_023493575.1 or WP_023493578.1 or WP_023495857.1 or WP_023496215.1.
- 3-Oxohexanoyl-[acyl-carrier protein] + H+ + NADPH <-> (R)-3-Hydroxyhexanoyl-[acyl-carrier protein] + NADP+ in the cytosol. 3-oxoacyl-[acyl-carrier-protein] reductase (n-C6:0) (EC 2.3.1.86), encoded by WP_023494371.1 or WP_023496217.1 or WP_036307331.1.
- (R)-3-Hydroxyhexanoyl-[acyl-carrier protein] -> H2O + Trans-Hex-2-enoyl-[acyl-carrier protein] in the cytosol. 3-hydroxyacyl-[acyl-carrier-protein] dehydratase (n-C6:0) (EC 4.2.1.59), encoded by WP_023493941.1 or WP_023495858.1.
- H+ + NADH + Trans-Hex-2-enoyl-[acyl-carrier protein] -> Hexanoyl-ACP (n-C6:0ACP) + NAD+ in the cytosol. Enoyl-[acyl-carrier-protein] reductase (NADH) (n-C6:0) (EC 2.3.1.-), encoded by WP_023494969.1.
- H+ + Hexanoyl-ACP (n-C6:0ACP) + Malonyl-[acyl-carrier protein] -> 3-Oxooctanoyl-[acyl-carrier protein] + Acyl carrier protein + CO2 in the cytosol. 3-oxoacyl-[acyl-carrier-protein] synthase (n-C8:0) (EC 2.3.1.86), encoded by WP_023493575.1 or WP_023493578.1 or WP_023495857.1 or WP_023496215.1.
- 3-Oxooctanoyl-[acyl-carrier protein] + H+ + NADPH <-> (R)-3-Hydroxyoctanoyl-[acyl-carrier protein] + NADP+ in the cytosol. 3-oxoacyl-[acyl-carrier-protein] reductase (n-C8:0) (EC 2.3.1.86), encoded by WP_023494371.1 or WP_023496217.1 or WP_036307331.1.
- (R)-3-Hydroxyoctanoyl-[acyl-carrier protein] -> H2O + Trans-Oct-2-enoyl-[acyl-carrier protein] in the cytosol. 3-hydroxyacyl-[acyl-carrier-protein] dehydratase (n-C8:0) (EC 4.2.1.59), encoded by WP_023493941.1 or WP_023495858.1.
- H+ + NADH + Trans-Oct-2-enoyl-[acyl-carrier protein] -> NAD+ + Octanoyl-ACP (n-C8:0ACP) in the cytosol. Enoyl-[acyl-carrier-protein] reductase (NADH) (n-C8:0) (EC 2.3.1.-), encoded by WP_023494969.1.
- H+ + Malonyl-[acyl-carrier protein] + Octanoyl-ACP (n-C8:0ACP) -> 3-Oxodecanoyl-[acyl-carrier protein] + Acyl carrier protein + CO2 in the cytosol. 3-oxoacyl-[acyl-carrier-protein] synthase (n-C10:0) (EC 2.3.1.86), encoded by WP_023493575.1 or WP_023493578.1 or WP_023495857.1 or WP_023496215.1.
- 3-Oxodecanoyl-[acyl-carrier protein] + H+ + NADPH <-> (R)-3-Hydroxydecanoyl-[acyl-carrier protein] + NADP+ in the cytosol. 3-oxoacyl-[acyl-carrier-protein] reductase (n-C10:0) (EC 2.3.1.86), encoded by WP_023494371.1 or WP_023496217.1 or WP_036307331.1.
- (R)-3-Hydroxydecanoyl-[acyl-carrier protein] -> H2O + Trans-Dec-2-enoyl-[acyl-carrier protein] in the cytosol. 3-hydroxyacyl-[acyl-carrier-protein] dehydratase (n-C10:0) (EC 4.2.1.59), encoded by WP_023493941.1 or WP_023495858.1.
- H+ + NADH + Trans-Dec-2-enoyl-[acyl-carrier protein] -> Decanoyl-ACP (n-C10:0ACP) + NAD+ in the cytosol. Enoyl-[acyl-carrier-protein] reductase (NADH) (n-C10:0) (EC 2.3.1.-), encoded by WP_023494969.1.
- Decanoyl-ACP (n-C10:0ACP) + H+ + Malonyl-[acyl-carrier protein] -> 3-Oxododecanoyl-[acyl-carrier protein] + Acyl carrier protein + CO2 in the cytosol. 3-oxoacyl-[acyl-carrier-protein] synthase (n-C12:0) (EC 2.3.1.86), encoded by WP_023493575.1 or WP_023493578.1 or WP_023495857.1 or WP_023496215.1.
- 3-Oxododecanoyl-[acyl-carrier protein] + H+ + NADPH <-> (R)-3-Hydroxydodecanoyl-[acyl-carrier protein] + NADP+ in the cytosol. 3-oxoacyl-[acyl-carrier-protein] reductase (n-C12:0) (EC 2.3.1.86), encoded by WP_023494371.1 or WP_023496217.1 or WP_036307331.1.
- (R)-3-Hydroxydodecanoyl-[acyl-carrier protein] -> H2O + Trans-Dodec-2-enoyl-[acyl-carrier protein] in the cytosol. 3-hydroxyacyl-[acyl-carrier-protein] dehydratase (n-C12:0) (EC 4.2.1.59), encoded by WP_023493941.1 or WP_023495858.1.
- H+ + NADH + Trans-Dodec-2-enoyl-[acyl-carrier protein] -> Dodecanoyl-ACP (n-C12:0ACP) + NAD+ in the cytosol. Enoyl-[acyl-carrier-protein] reductase (NADH) (n-C12:0) (EC 2.3.1.-), encoded by WP_023494969.1.
- Dodecanoyl-ACP (n-C12:0ACP) + H+ + Malonyl-[acyl-carrier protein] -> 3-Oxotetradecanoyl-[acyl-carrier protein] + Acyl carrier protein + CO2 in the cytosol. 3-oxoacyl-[acyl-carrier-protein] synthase (n-C14:0) (EC 2.3.1.86), encoded by WP_023493575.1 or WP_023493578.1 or WP_023495857.1 or WP_023496215.1.
- 3-Oxotetradecanoyl-[acyl-carrier protein] + H+ + NADPH <-> (R)-3-Hydroxytetradecanoyl-[acyl-carrier protein] + NADP+ in the cytosol. 3-oxoacyl-[acyl-carrier-protein] reductase (n-C14:0) (EC 2.3.1.86), encoded by WP_023494371.1 or WP_023496217.1 or WP_036307331.1.
- (R)-3-Hydroxytetradecanoyl-[acyl-carrier protein] -> H2O + Trans-Tetradec-2-enoyl-[acyl-carrier protein] in the cytosol. 3-hydroxyacyl-[acyl-carrier-protein] dehydratase (n-C14:0) (EC 4.2.1.59), encoded by WP_023493941.1 or WP_023495858.1.
- H+ + NADH + Trans-Tetradec-2-enoyl-[acyl-carrier protein] -> Myristoyl-ACP (n-C14:0ACP) + NAD+ in the cytosol. Enoyl-[acyl-carrier-protein] reductase (NADH) (n-C14:0) (EC 2.3.1.-), encoded by WP_023494969.1.
- H+ + Malonyl-[acyl-carrier protein] + Myristoyl-ACP (n-C14:0ACP) -> 3-Oxohexadecanoyl-[acyl-carrier protein] + Acyl carrier protein + CO2 in the cytosol. 3-oxoacyl-[acyl-carrier-protein] synthase (n-C16:0) (EC 2.3.1.86), encoded by WP_023493575.1 or WP_023493578.1 or WP_023495857.1 or WP_023496215.1.
- 3-Oxohexadecanoyl-[acyl-carrier protein] + H+ + NADPH <-> R-3-hydroxypalmitoyl-[acyl-carrier protein] + NADP+ in the cytosol. 3-oxoacyl-[acyl-carrier-protein] reductase (n-C16:0) (EC 2.3.1.86), encoded by WP_023494371.1 or WP_023496217.1 or WP_036307331.1.
- R-3-hydroxypalmitoyl-[acyl-carrier protein] -> H2O + Trans-Hexadec-2-enoyl-[acyl-carrier protein] in the cytosol. 3-hydroxyacyl-[acyl-carrier-protein] dehydratase (n-C16:0) (EC 4.2.1.59), encoded by WP_023493941.1 or WP_023495858.1.
- H+ + NADH + Trans-Hexadec-2-enoyl-[acyl-carrier protein] -> NAD+ + Palmitoyl-ACP (n-C16:0ACP) in the cytosol. Enoyl-[acyl-carrier-protein] reductase (NADH) (n-C16:0) (EC 1.3.1.9), encoded by WP_023494969.1.
- H+ + Malonyl-[acyl-carrier protein] + Palmitoyl-ACP (n-C16:0ACP) -> 3-Oxooctadecanoyl-[acyl-carrier protein] + Acyl carrier protein + CO2 in the cytosol. 3-oxoacyl-[acyl-carrier-protein] synthase (n-C18:0) (EC 2.3.1.41), encoded by WP_023493575.1 or WP_023493578.1 or WP_023495857.1 or WP_023496215.1.
- 3-Oxooctadecanoyl-[acyl-carrier protein] + H+ + NADPH <-> (R)-3-Hydroxyoctadecanoyl-[acyl-carrier protein] + NADP+ in the cytosol. 3-oxoacyl-[acyl-carrier-protein] reductase (n-C18:0) (EC 1.1.1.100), encoded by WP_023494371.1 or WP_023496217.1 or WP_036307331.1.
- (R)-3-Hydroxyoctadecanoyl-[acyl-carrier protein] -> H2O + Trans-octadec-2-enoyl-[acyl-carrier protein] in the cytosol. 3-hydroxyacyl-[acyl-carrier-protein] dehydratase (n-C18:0) (EC 4.2.1.61), encoded by WP_023493941.1 or WP_023495858.1.
- H+ + NADH + Trans-octadec-2-enoyl-[acyl-carrier protein] -> NAD+ + Octadecanoyl-ACP (n-C18:0ACP) in the cytosol. Enoyl-[acyl-carrier-protein] reductase (NADH) (n-C18:0) (EC 1.3.1.9), encoded by WP_023494969.1.
- H+ + NADPH + Trans-octadec-2-enoyl-[acyl-carrier protein] -> NADP+ + Octadecanoyl-ACP (n-C18:0ACP) in the cytosol. Enoyl-[acyl-carrier-protein] reductase (NADPH) (n-C18:0) (EC 1.3.1.10), encoded by WP_023494969.1.
- Acyl carrier protein + ATP + Tetradecanoate (n-C14:0) -> AMP + Myristoyl-ACP (n-C14:0ACP) + Diphosphate in the cytosol. Acyl-[acyl-carrier-protein] synthetase (n-C14:0) (EC 6.2.1.20), encoded by WP_023493733.1 or (WP_023493733.1 and WP_023496216.1).
- Acyl carrier protein + ATP + Tetradecenoate (n-C14:1) -> AMP + Diphosphate + Cis-tetradec-7-enoyl-[acyl-carrier protein] (n-C14:1) in the cytosol. Acyl-[acyl-carrier-protein] synthetase  (n-C14:1) (EC 6.2.1.20), encoded by WP_023493733.1 or (WP_023493733.1 and WP_023496216.1).
- H+ + Malonyl-[acyl-carrier protein] + Cis-tetradec-7-enoyl-[acyl-carrier protein] (n-C14:1) -> 3-oxo-cis-palm-9-eoyl-[acyl-carrier protein] + Acyl carrier protein + CO2 in the cytosol. 3-oxoacyl-[acyl-carrier-protein] synthase (n-C16:1) (EC 2.3.1.41), encoded by WP_023493575.1 or WP_023493578.1 or WP_023495857.1.
- 3-oxo-cis-palm-9-eoyl-[acyl-carrier protein] + H+ + NADPH -> (R)-3-hydroxy-cis-palm-9-eoyl-[acyl-carrier protein] + NADP+ in the cytosol. 3-oxoacyl-[acyl-carrier-protein] reductase (n-C16:1) (EC 1.1.1.100), encoded by WP_023494371.1 or WP_023496217.1 or WP_036307331.1.
- (R)-3-hydroxy-cis-palm-9-eoyl-[acyl-carrier protein] -> H2O + Trans-3-cis-9-palmitoleoyl-[acyl-carrier protein] in the cytosol. 3-hydroxyacyl-[acyl-carrier-protein] dehydratase (n-C16:1) (EC 4.2.1.61), encoded by WP_023493941.1 or WP_023495858.1.
- H+ + NADH + Trans-3-cis-9-palmitoleoyl-[acyl-carrier protein] -> Cis-hexadec-9-enoyl-[acyl-carrier protein] (n-C16:1) + NAD+ in the cytosol. Enoyl-[acyl-carrier-protein] reductase (NADH) (n-C16:1) (EC 1.3.1.9), encoded by WP_023494969.1.
- H+ + Cis-hexadec-9-enoyl-[acyl-carrier protein] (n-C16:1) + Malonyl-[acyl-carrier protein] -> 3-oxo-cis-vacc-11-enoyl-[acyl-carrier protein] + Acyl carrier protein + CO2 in the cytosol. 3-oxoacyl-[acyl-carrier-protein] synthase (n-C18:1) (EC 2.3.1.179), encoded by WP_023493575.1 or WP_023493578.1 or WP_023495857.1 or WP_023496215.1.
- 3-oxo-cis-vacc-11-enoyl-[acyl-carrier protein] + H+ + NADPH -> (R)-3-hydroxy-cis-vacc-11-enoyl-[acyl-carrier protein] + NADP+ in the cytosol. 3-oxoacyl-[acyl-carrier-protein] reductase (n-C18:1) (EC 1.1.1.100), encoded by WP_023494371.1 or WP_023496217.1 or WP_036307331.1.
- (R)-3-hydroxy-cis-vacc-11-enoyl-[acyl-carrier protein] -> H2O + Trans-3-cis-11-vacceoyl-[acyl-carrier protein] in the cytosol. 3-hydroxyacyl-[acyl-carrier-protein] dehydratase (n-C18:1) (EC 4.2.1.61), encoded by WP_023493941.1 or WP_023495858.1.
- H+ + NADH + Trans-3-cis-11-vacceoyl-[acyl-carrier protein] -> NAD+ + Cis-octadec-11-enoyl-[acyl-carrier protein] (n-C18:1) in the cytosol. Enoyl-[acyl-carrier-protein] reductase (NADH) (n-C18:1) (EC 1.3.1.9), encoded by WP_023494969.1.
- H+ + NADPH + Trans-3-cis-11-vacceoyl-[acyl-carrier protein] -> NADP+ + Cis-octadec-11-enoyl-[acyl-carrier protein] (n-C18:1) in the cytosol. Enoyl-[acyl-carrier-protein] reductase (NADPH) (n-C18:1) (EC 1.3.1.10), encoded by WP_023494969.1.
- Acyl carrier protein + ATP + Hexadecanoate (n-C16:0) -> AMP + Palmitoyl-ACP (n-C16:0ACP) + Diphosphate in the cytosol. Acyl-[acyl-carrier-protein] synthetase  (n-C16:0) (EC 6.2.1.20), encoded by WP_023493733.1 or (WP_023493733.1 and WP_023496216.1).
- Acyl carrier protein + ATP + Hexadecenoate (n-C16:1) -> AMP + Cis-hexadec-9-enoyl-[acyl-carrier protein] (n-C16:1) + Diphosphate in the cytosol. Acyl-[acyl-carrier-protein] synthetase  (n-C16:1), encoded by WP_023493733.1 or (WP_023493733.1 and WP_023496216.1).
- Acyl carrier protein + ATP + Octadecenoate (n-C18:1) -> AMP + Cis-octadec-11-enoyl-[acyl-carrier protein] (n-C18:1) + Diphosphate in the cytosol. Acyl-[acyl-carrier-protein] synthetase  (n-C18:1), encoded by WP_023493733.1 or (WP_023493733.1 and WP_023496216.1).
- Acyl carrier protein + ATP + Octadecanoate (n-C18:0) -> AMP + Octadecanoyl-ACP (n-C18:0ACP) + Diphosphate in the cytosol. Acyl-[acyl-carrier-protein] synthetase  (n-C18:0) (EC 6.2.1.20), encoded by WP_023493733.1 and WP_023496216.1.
- Acyl carrier protein + ATP + Dodecanoate (n-C12:0) -> AMP + Dodecanoyl-ACP (n-C12:0ACP) + Diphosphate in the cytosol. Acyl-[acyl-carrier-protein] synthetase  (n-C12:0) (EC 6.2.1.), encoded by WP_023493733.1 and WP_023496216.1.
- H+ + NADPH + Trans-3-cis-9-palmitoleoyl-[acyl-carrier protein] -> Cis-hexadec-9-enoyl-[acyl-carrier protein] (n-C16:1) + NADP+ in the cytosol. Enoyl-[acyl-carrier-protein] reductase (NADPH) (n-C16:1) (EC 1.3.1.10), encoded by WP_023494969.1.
- H+ + NADPH + Trans-Hexadec-2-enoyl-[acyl-carrier protein] -> NADP+ + Palmitoyl-ACP (n-C16:0ACP) in the cytosol. Enoyl-[acyl-carrier-protein] reductase (NADPH) (n-C16:0) (EC 1.3.1.10), encoded by WP_023494969.1.
- H+ + NADPH + Trans-Tetradec-2-enoyl-[acyl-carrier protein] -> Myristoyl-ACP (n-C14:0ACP) + NADP+ in the cytosol. Enoyl-[acyl-carrier-protein] reductase (NADPH) (n-C14:0) (EC 2.3.1.86), encoded by WP_023494969.1.
- H+ + NADPH + Trans-Dodec-2-enoyl-[acyl-carrier protein] -> Dodecanoyl-ACP (n-C12:0ACP) + NADP+ in the cytosol. Enoyl-[acyl-carrier-protein] reductase (NADPH) (n-C12:0) (EC 2.3.1.86), encoded by WP_023494969.1.
- H+ + NADPH + Trans-Dec-2-enoyl-[acyl-carrier protein] -> Decanoyl-ACP (n-C10:0ACP) + NADP+ in the cytosol. Enoyl-[acyl-carrier-protein] reductase (NADPH) (n-C10:0) (EC 2.3.1.86), encoded by WP_023494969.1.
- Trans-Dec-2-enoyl-[acyl-carrier protein] <-> Cis-dec-3-enoyl-[acyl-carrier protein] (n-C10:1) in the cytosol. Trans-2-decenoyl-ACP isomerase, encoded by WP_023493941.1 or WP_023495858.1.
- Cis-dec-3-enoyl-[acyl-carrier protein] (n-C10:1) + H+ + Malonyl-[acyl-carrier protein] -> 3-oxo-cis-dodec-5-enoyl-[acyl-carrier protein] + Acyl carrier protein + CO2 in the cytosol. 3-oxoacyl-[acyl-carrier-protein] synthase (n-C12:1) (EC 2.3.1.41), encoded by WP_023493575.1 or WP_023493578.1 or WP_023495857.1.
- 3-oxo-cis-dodec-5-enoyl-[acyl-carrier protein] + H+ + NADPH -> (R)-3-hydroxy-cis-dodec-5-enoyl-[acyl-carrier protein] + NADP+ in the cytosol. 3-oxoacyl-[acyl-carrier-protein] reductase (n-C12:1) (EC 1.1.1.100), encoded by WP_023494371.1 or WP_023496217.1 or WP_036307331.1.
- (R)-3-hydroxy-cis-dodec-5-enoyl-[acyl-carrier protein] -> H2O + Trans-3-cis-5-dodecenoyl-[acyl-carrier protein] in the cytosol. 3-hydroxyacyl-[acyl-carrier-protein] dehydratase (n-C12:1) (EC 4.2.1.61), encoded by WP_023493941.1 or WP_023495858.1.
- H+ + NADH + Trans-3-cis-5-dodecenoyl-[acyl-carrier protein] -> Cis-dodec-5-enoyl-[acyl-carrier protein] (n-C12:1) + NAD+ in the cytosol. Enoyl-[acyl-carrier-protein] reductase (NADH) (n-C12:1) (EC 1.3.1.9), encoded by WP_023494969.1.
- Cis-dodec-5-enoyl-[acyl-carrier protein] (n-C12:1) + H+ + Malonyl-[acyl-carrier protein] -> 3-oxo-cis-myristol-7-eoyl-[acyl-carrier protein] + Acyl carrier protein + CO2 in the cytosol. 3-oxoacyl-[acyl-carrier-protein] synthase (n-C14:1) (EC 2.3.1.41), encoded by WP_023493575.1 or WP_023493578.1 or WP_023495857.1.
- 3-oxo-cis-myristol-7-eoyl-[acyl-carrier protein] + H+ + NADPH -> (R)-3-hydroxy-cis-myristol-7-eoyl-[acyl-carrier protein] + NADP+ in the cytosol. 3-oxoacyl-[acyl-carrier-protein] reductase (n-C14:1) (EC 1.1.1.100), encoded by WP_023494371.1 or WP_023496217.1 or WP_036307331.1.
- (R)-3-hydroxy-cis-myristol-7-eoyl-[acyl-carrier protein] -> H2O + Trans-3-cis-7-myristoleoyl-[acyl-carrier protein] in the cytosol. 3-hydroxyacyl-[acyl-carrier-protein] dehydratase (n-C14:1) (EC 4.2.1.61), encoded by WP_023493941.1 or WP_023495858.1.
- H+ + NADH + Trans-3-cis-7-myristoleoyl-[acyl-carrier protein] -> NAD+ + Cis-tetradec-7-enoyl-[acyl-carrier protein] (n-C14:1) in the cytosol. Enoyl-[acyl-carrier-protein] reductase (NADH) (n-C14:1) (EC 1.3.1.9), encoded by WP_023494969.1.
- H+ + NADPH + Trans-3-cis-7-myristoleoyl-[acyl-carrier protein] -> NADP+ + Cis-tetradec-7-enoyl-[acyl-carrier protein] (n-C14:1) in the cytosol. Enoyl-[acyl-carrier-protein] reductase (NADPH) (n-C14:1) (EC 1.3.1.10), encoded by WP_023494969.1.
- H+ + NADPH + Trans-3-cis-5-dodecenoyl-[acyl-carrier protein] -> Cis-dodec-5-enoyl-[acyl-carrier protein] (n-C12:1) + NADP+ in the cytosol. Enoyl-[acyl-carrier-protein] reductase (NADPH) (n-C12:1) (EC 1.3.1.10), encoded by WP_023494969.1.
- H+ + NADPH + Trans-Oct-2-enoyl-[acyl-carrier protein] -> NADP+ + Octanoyl-ACP (n-C8:0ACP) in the cytosol. Enoyl-[acyl-carrier-protein] reductase (NADPH) (n-C8:0) (EC 2.3.1.86), encoded by WP_023494969.1.
- H+ + NADPH + Trans-Hex-2-enoyl-[acyl-carrier protein] -> Hexanoyl-ACP (n-C6:0ACP) + NADP+ in the cytosol. Enoyl-[acyl-carrier-protein] reductase (NADPH) (n-C6:0) (EC 2.3.1.86), encoded by WP_023494969.1.
- But-2-enoyl-[acyl-carrier protein] + H+ + NADPH -> Butyryl-ACP (n-C4:0ACP) + NADP+ in the cytosol. Enoyl-[acyl-carrier-protein] reductase (NADPH) (n-C4:0) (EC 2.3.1.86), encoded by WP_023494969.1.
- 2 D-Alanine + ATP <-> ADP + D-Alanyl-D-alanine + H+ + Phosphate in the cytosol. D-alanine-D-alanine ligase (reversible) (EC 6.3.2.4), encoded by WP_023494946.1.
- D-Alanyl-D-alanine + ATP + UDP-N-acetylmuramoyl-L-alanyl-D-gamma-glutamyl-meso-2,6-diaminopimelate -> ADP + H+ + Phosphate + UDP-N-acetylmuramoyl-L-alanyl-D-glutamyl-meso-2,6-diaminopimeloyl-D-alanyl-D-alanine in the cytosol. UDP-N-acetylmuramoyl-L-alanyl-D-glutamyl-meso-2,6-diaminopimeloyl-D-alanyl-D-alanine synthetase (EC 6.3.2.10), encoded by WP_023494939.1.
- Undecaprenyl phosphate + UDP-N-acetylmuramoyl-L-alanyl-D-glutamyl-meso-2,6-diaminopimeloyl-D-alanyl-D-alanine -> Undecaprenyl-diphospho-N-acetylmuramoyl-L-alanyl-D-glutamyl-meso-2,6-diaminopimeloyl-D-alanyl-D-alanine + UMP in the cytosol. Phospho-N-acetylmuramoyl-pentapeptide-transferase (meso-2,6-diaminopimelate) (EC 2.7.8.13), encoded by WP_023494940.1.
- UDP-N-acetyl-D-glucosamine + Undecaprenyl-diphospho-N-acetylmuramoyl-L-alanyl-D-glutamyl-meso-2,6-diaminopimeloyl-D-alanyl-D-alanine -> H+ + Undecaprenyl-diphospho-N-acetylmuramoyl-(N-acetylglucosamine)-L-ala-D-glu-meso-2,6-diaminopimeloyl-D-ala-D-ala + UDP in the cytosol. UDP-N-acetylglucosamine-N-acetylmuramyl-(pentapeptide)pyrophosphoryl-undecaprenol N-acetylglucosamine transferase (EC 2.4.1.227), encoded by WP_023494943.1.
- Ethanolamine -> Acetaldehyde + Ammonium in the cytosol. Ethanolamine ammonia-lyase (EC 4.3.1.7), encoded by WP_023495961.1 and WP_023495962.1.
- H2O + Tetradecanoyl-CoA (n-C14:0CoA) -> CoA + H+ + Tetradecanoate (n-C14:0) in the cytosol. Fatty-acid-CoA thioesterase (tetradecanoate) (EC 3.1.2.2), encoded by WP_023495751.1.
- H2O + Palmitoyl-CoA (n-C16:0CoA) -> CoA + H+ + Hexadecanoate (n-C16:0) in the cytosol. Fatty-acid-CoA thioesterase (hexadecanoate) (EC 3.1.2.22), encoded by WP_023495751.1.
- H2O + Stearoyl-CoA (n-C18:0CoA) -> CoA + H+ + Octadecanoate (n-C18:0) in the cytosol. Fatty-acid-CoA thioesterase (octadecanoate) (EC 3.1.2.2), no gene assigned.
- ATP [cytosol] + CoA [cytosol] + H+ [periplasm] + Tetradecenoate (n-C14:1) [periplasm] -> AMP [cytosol] + H+ [cytosol] + Diphosphate [cytosol] + Tetradecenoyl-CoA (n-C14:1CoA) [cytosol]. Fatty-acid-CoA ligase (tetradecenoate transport via vectoral Co-A coupling), no gene assigned.
- H2O + Tetradecenoyl-CoA (n-C14:1CoA) -> CoA + H+ + Tetradecenoate (n-C14:1) in the cytosol. Fatty-acid-CoA thioesterase (tetradecenoate), no gene assigned.
- ATP [cytosol] + CoA [cytosol] + H+ [periplasm] + Hexadecenoate (n-C16:1) [periplasm] -> AMP [cytosol] + H+ [cytosol] + Hexadecenoyl-CoA (n-C16:1CoA) [cytosol] + Diphosphate [cytosol]. Fatty-acid-CoA ligase (hexadecenoate transport via vectoral Co-A coupling), no gene assigned.
- H2O + Hexadecenoyl-CoA (n-C16:1CoA) -> CoA + H+ + Hexadecenoate (n-C16:1) in the cytosol. Fatty-acid-CoA thioesterase (hexadecenoate), encoded by WP_023495751.1.
- Acetyl-CoA + D-Glucosamine 1-phosphate -> N-Acetyl-D-glucosamine 1-phosphate + CoA + H+ in the cytosol. Glucosamine-1-phosphate N-acetyltransferase (EC 2.3.1.157), encoded by WP_023495692.1.
- N-Acetyl-D-glucosamine 1-phosphate + H+ + UTP -> Diphosphate + UDP-N-acetyl-D-glucosamine in the cytosol. UDP-N-acetylglucosamine diphosphorylase (EC 2.7.7.23), encoded by WP_023495692.1.
- Phosphoenolpyruvate + UDP-N-acetyl-D-glucosamine -> Phosphate + UDP-N-acetyl-3-O-(1-carboxyvinyl)-D-glucosamine in the cytosol. UDP-N-acetylglucosamine 1-carboxyvinyltransferase (EC 2.5.1.7), encoded by WP_023494478.1.
- H+ + NADPH + UDP-N-acetyl-3-O-(1-carboxyvinyl)-D-glucosamine -> NADP+ + UDP-N-acetylmuramate in the cytosol. UDP-N-acetylenolpyruvoylglucosamine reductase (EC 1.3.1.98), encoded by WP_023494945.1.
- L-Alanine + ATP + UDP-N-acetylmuramate -> ADP + H+ + Phosphate + UDP-N-acetylmuramoyl-L-alanine in the cytosol. UDP-N-acetylmuramoyl-L-alanine synthetase (EC 6.3.2.8), encoded by WP_023494944.1.
- ATP + D-Glutamate + UDP-N-acetylmuramoyl-L-alanine -> ADP + H+ + Phosphate + UDP-N-acetylmuramoyl-L-alanyl-D-glutamate in the cytosol. UDP-N-acetylmuramoyl-L-alanyl-D-glutamate synthetase (EC 6.3.2.9), encoded by WP_023494941.1.
- Meso-2,6-Diaminoheptanedioate + ATP + UDP-N-acetylmuramoyl-L-alanyl-D-glutamate -> ADP + H+ + Phosphate + UDP-N-acetylmuramoyl-L-alanyl-D-gamma-glutamyl-meso-2,6-diaminopimelate in the cytosol. UDP-N-acetylmuramoyl-L-alanyl-D-glutamyl-meso-2,6-diaminopimelate synthetase (EC 6.3.2.13), encoded by WP_023494938.1.
- CTP + D-Glucose 1-phosphate + H+ <-> Diphosphate + CDP-glucose in the cytosol. Alpha-D-glucose cytidylyltransferase (EC 2.7.7.33), encoded by WP_023496617.1.
- CDP-glucose -> H2O + CDP-4-dehydro-6-deoxy-D-glucose in the cytosol. CDP glucose 4 6 dehydratase (EC 4.2.1.45), no gene assigned.
- H+ + NADH + CDP-4-dehydro-6-deoxy-D-glucose -> H2O + NAD+ + CDP-4-dehydro-3-6-dideoxy-D-glucose in the cytosol. CDP 4 dehydro 6 deoxyglucose reductase, no gene assigned.
- H+ + NADH + CDP-4-dehydro-3-6-dideoxy-D-glucose -> NAD+ + CDP-abequose in the cytosol. CDP abequose synthase, no gene assigned.
- DTTP + D-Glucose 1-phosphate + H+ -> DTDPglucose + Diphosphate in the cytosol. Glucose-1-phosphate thymidylyltransferase (EC 2.7.7.24), encoded by WP_023495314.1 or WP_023496617.1 or WP_082458359.1.
- DTDPglucose -> DTDP-4-dehydro-6-deoxy-D-glucose + H2O in the cytosol. DTDPglucose 4,6-dehydratase (EC 4.2.1.46), encoded by WP_023492979.1 or WP_023493018.1 or WP_023495310.1 or WP_023495325.1 or WP_023496620.1.
- DTDP-4-dehydro-6-deoxy-D-glucose -> DTDP-4-dehydro-6-deoxy-L-mannose in the cytosol. DTDP-4-dehydrorhamnose 3,5-epimerase (EC 5.1.3.13), encoded by WP_023495308.1 or WP_023496619.1.
- DTDP-4-dehydro-6-deoxy-L-mannose + H+ + NADPH -> DTDP-L-rhamnose + NADP+ in the cytosol. DTDP-4-dehydrorhamnose reductase (EC 1.1.1.133), encoded by WP_023495309.1.
- D-Glucose 1-phosphate + H+ + UTP -> Diphosphate + UDPglucose in the cytosol. UTP-glucose-1-phosphate uridylyltransferase (irreversible) (EC 2.7.7.9), encoded by WP_023494368.1.
- H2O + 2 NAD+ + UDPglucose -> 3 H+ + 2 NADH + UDP-D-glucuronate in the cytosol. UDPglucose 6-dehydrogenase (EC 1.1.1.22), encoded by WP_023492995.1 or WP_023493557.1 or WP_023495697.1.
- D-Fructose 6-phosphate + L-Glutamine -> D-Glucosamine 6-phosphate + L-Glutamate in the cytosol. Glutamine-fructose-6-phosphate transaminase (EC 2.6.1.16), encoded by WP_023495693.1.
- D-Glucosamine 1-phosphate <-> D-Glucosamine 6-phosphate in the cytosol. Phosphoglucosamine mutase (EC 5.4.2.10), encoded by WP_023495148.1.
- D-Glutamate <-> L-Glutamate in the cytosol. Glutamate racemase (EC 5.1.1.3), encoded by WP_023496033.1.
- GDP + H+ + D-Mannose 1-phosphate -> GDP-D-mannose + Phosphate in the cytosol. Mannose-1-phosphate guanylyltransferase (GDP) (EC 2.7.7.22), encoded by WP_023493873.1 or WP_023495330.1 or WP_023496011.1.
- GDP-D-mannose + H2O -> GDP + H+ + D-Mannose in the cytosol. GDP-mannose mannosyl hydrolase, encoded by WP_023493556.1.
- H2O + Two disacharide linked murein units, pentapeptide crosslinked tetrapeptide (A2pm->D-ala) (middle of chain) -> D-Alanine + Two disacharide linked murein units, tetrapeptide corsslinked tetrapeptide (A2pm->D-ala) (middle of chain) in the extracellular space. Murein D,D-carboxypeptidase (murein5px4p) (periplasm) (EC 3.4.16.4), encoded by WP_023496115.1.
- H2O + Three disacharide linked murein units (pentapeptide crosslinked tetrapeptide (A2pm->D-ala) tetrapeptide corsslinked tetrapeptide (A2pm->D-ala)) (middle of chain) -> D-Alanine + Three disacharide linked murein units (tetrapeptide crosslinked tetrapeptide (A2pm->D-ala) & tetrapeptide corsslinked tetrapeptide (A2pm->D-ala)) (middle of chain) in the extracellular space. Murein D,D-carboxypeptidase (murein5px4px4p) (periplasm) (EC 3.4.16.4), encoded by WP_023496115.1.
- H2O + Two linked disacharide pentapeptide murein units (uncrosslinked, middle of chain) -> D-Alanine + Two linked disacharide pentapeptide and tetrapeptide murein units (uncrosslinked, middle of chain) in the extracellular space. Murein D,D-carboxypeptidase (murein5p5p) (periplasm) (EC 3.4.16.4), encoded by WP_023496115.1.
- H2O + Two linked disacharide pentapeptide and tetrapeptide murein units (uncrosslinked, middle of chain) -> D-Alanine + Two linked disacharide tetrapeptide murein units (uncrosslinked, middle of chain) in the extracellular space. Murein D,D-carboxypeptidase (murein5p4p) (periplasm) (EC 3.4.16.4), encoded by WP_023496115.1.
- H2O + Two linked disacharide pentapeptide and tripeptide murein units (uncrosslinked, middle of chain) -> D-Alanine + Two linked disacharide tetrapeptide and tripeptide murein units (uncrosslinked, middle of chain) in the extracellular space. Murein D,D-carboxypeptidase (murein5p3p) (periplasm) (EC 3.4.16.4), encoded by WP_023496115.1.
- H2O + 1D-myo-Inositol 1-phosphate -> Myo-Inositol + Phosphate in the cytosol. Myo-inositol 1-phosphatase (EC 3.1.3.25), encoded by WP_036307478.1 or WP_036309105.1.
- Acetyl-CoA + Undecaprenyl diphosphate galactose-rhamnose-mannose-abequose -> CoA + Undecaprenyl diphosphate galactose-rhamnose-mannose-abequose-acetyl in the cytosol. O-antigen Acetyl-Transferase, no gene assigned.
- H2O + Undecaprenyl diphosphate -> H+ + Phosphate + Undecaprenyl phosphate in the cytosol. Undecaprenyl-diphosphatase, encoded by WP_023494080.1.
- Undecaprenyl phosphate + Uridine 5''-diphospho-{beta}-4-deoxy-4-amino-L-arabinose -> Undecaprenyl phosphate-4-amino-4-deoxy-L-arabinose + UDP in the cytosol. Undecaprenyl phosphate 4-amino-4-deoxy L-arabinose synthase, encoded by WP_023496500.1.

Subsystem: Cell Envelope Biosynthesis